CDP-diacylglycerol biosynthesis in Streptococcus downei MFe28

Class: Phospholipid metabolism. Proteins placed by automatic annotation (unreviewed entries).

Sub-pathway: CDP-diacylglycerol from sn-glycerol 3-phosphate
Step 3 of 3: phosphatidate cytidylyltransferase (EC 2.7.7.41). Genes: cdsA (NCTC11391_00202, A0A380JDZ4)
  a 1,2-diacyl-sn-glycero-3-phosphate + CTP + H(+) = a CDP-1,2-diacyl-sn-glycerol + diphosphate [RHEA:16229]
